Fatty acid synthesis in Parabacteroides distasonis ERR1204048 (part 2 of 2)
Subsystem of AGORA2 Parabacteroides distasonis ERR1204048, a genome-scale metabolic model of Parabacteroides distasonis ERR1204048, version 2.01. It holds 110 reactions and 15 genes.
Reactions are grouped by the subsystem they have in other AGORA2 strains.

57. 9-methyl-decanoyl-ACPmalonyl-[acyl-carrier-protein] C-acyltransferase (decarboxylating) (3OAS9M10), EC 2.3.1.41
   9-methyl-decanoyl-ACP + proton + Malonyl-[acyl-carrier protein] → 11-methyl-3-oxo-dodecanoyl-ACP + acyl carrier protein + Carbon dioxide  (cytoplasm)
   Genes: (ERR1204048.contigs.RAST.CDS.4332 or ERR1204048.contigs.RAST.CDS.2460 or ERR1204048.contigs.RAST.CDS.3534) and ERR1204048.contigs.RAST.CDS.1762
   MetaNetX MNXR47564

58. 11-methyl-3-oxo-dodecanoyl-ACPNADP+ oxidoreductase (3OAR11M12), EC 1.1.1.100
   11-methyl-3-oxo-dodecanoyl-ACP + proton + Nicotinamide adenine dinucleotide phosphate - reduced ⇌ 11-methyl-3-hydroxy-dodecanoyl-ACP + Nicotinamide adenine dinucleotide phosphate  (cytoplasm)
   Genes: ERR1204048.contigs.RAST.CDS.2459 or ERR1204048.contigs.RAST.CDS.1632 or ERR1204048.contigs.RAST.CDS.4328 or ERR1204048.contigs.RAST.CDS.4329
   MetaNetX MNXR27671

59. 11-methyl-3-hydroxy-dodecanoyl-ACP hydro-lyase (3HAD11M12), EC 4.2.1.59
   11-methyl-3-hydroxy-dodecanoyl-ACP → 11-methyl-trans-dodec-2-enoyl-ACP + Water  (cytoplasm)
   MetaNetX MNXR27672

60. 11-methyl-trans-dodec-2-enoyl-ACPNAD+ oxidoreductase (A-specific) (EAR11M12x), EC 1.3.1.9
   11-methyl-trans-dodec-2-enoyl-ACP + proton + Nicotinamide adenine dinucleotide - reduced → 11-methyl-dodecanoyl-ACP + Nicotinamide adenine dinucleotide  (cytoplasm)
   Genes: ERR1204048.contigs.RAST.CDS.2105
   MetaNetX MNXR27716

61. 4-methyl-3-oxo-hexanoyl-ACPmalonyl-[acyl-carrier-protein] C-acyltransferase (decarboxylating) (3OAS4M3O6), EC 2.3.1.41
   2-methylbutanoyl-ACP,2-methylbutyryl-ACP + proton + Malonyl-[acyl-carrier protein] → 4-methyl-3-oxo-hexanoyl-ACP + acyl carrier protein + Carbon dioxide  (cytoplasm)
   Genes: (ERR1204048.contigs.RAST.CDS.3534 or ERR1204048.contigs.RAST.CDS.4332 or ERR1204048.contigs.RAST.CDS.2460) and ERR1204048.contigs.RAST.CDS.1762
   MetaNetX MNXR47554

62. 4-methyl-3-oxo-hexanoyl-ACPNADP+ oxidoreductase (3OAR4M6), EC 1.1.1.100
   4-methyl-3-oxo-hexanoyl-ACP + proton + Nicotinamide adenine dinucleotide phosphate - reduced ⇌ 4-methyl-3-hydroxy-hexanoyl-ACP + Nicotinamide adenine dinucleotide phosphate  (cytoplasm)
   Genes: ERR1204048.contigs.RAST.CDS.4329 or ERR1204048.contigs.RAST.CDS.1632 or ERR1204048.contigs.RAST.CDS.4328 or ERR1204048.contigs.RAST.CDS.2459
   MetaNetX MNXR27634

63. 4-methyl-3-hydroxy-hexanoyl-ACP hydro-lyase (3HAD4M6), EC 4.2.1.59
   4-methyl-3-hydroxy-hexanoyl-ACP → 4-methyl-trans-hex-2-enoyl-ACP + Water  (cytoplasm)
   MetaNetX MNXR27635

64. 4-methyl-trans-hex-2-enoyl-ACPNAD+ oxidoreductase (A-specific) (EAR4M6x), EC 1.3.1.9
   4-methyl-trans-hex-2-enoyl-ACP + proton + Nicotinamide adenine dinucleotide - reduced → 4-methyl-hexanoyl-ACP + Nicotinamide adenine dinucleotide  (cytoplasm)
   Genes: ERR1204048.contigs.RAST.CDS.2105
   MetaNetX MNXR27707

65. 4-methyl-hexanoyl-ACPmalonyl-[acyl-carrier-protein] C-acyltransferase (decarboxylating) (3OAS4M6), EC 2.3.1.41
   4-methyl-hexanoyl-ACP + proton + Malonyl-[acyl-carrier protein] → 6-methyl-3-oxo-octanoyl-ACP + acyl carrier protein + Carbon dioxide  (cytoplasm)
   Genes: (ERR1204048.contigs.RAST.CDS.3534 or ERR1204048.contigs.RAST.CDS.4332 or ERR1204048.contigs.RAST.CDS.2460) and ERR1204048.contigs.RAST.CDS.1762
   MetaNetX MNXR47555

66. 6-methyl-3-oxo-octanoyl-ACPNADP+ oxidoreductase (3OAR6M8), EC 1.1.1.100
   6-methyl-3-oxo-octanoyl-ACP + proton + Nicotinamide adenine dinucleotide phosphate - reduced ⇌ 6-methyl-3-hydroxy-octanoyl-ACP + Nicotinamide adenine dinucleotide phosphate  (cytoplasm)
   Genes: ERR1204048.contigs.RAST.CDS.4328 or ERR1204048.contigs.RAST.CDS.1632 or ERR1204048.contigs.RAST.CDS.2459 or ERR1204048.contigs.RAST.CDS.4329
   MetaNetX MNXR27638

67. 6-methyl-3-hydroxy-octanoyl-ACP hydro-lyase (3HAD6M8), EC 4.2.1.59
   6-methyl-3-hydroxy-octanoyl-ACP → 6-methyl-trans-oct-2-enoyl-ACP + Water  (cytoplasm)
   MetaNetX MNXR27639

68. 6-methyl-trans-oct-2-enoyl-ACPNAD+ oxidoreductase (A-specific) (EAR6M8x), EC 1.3.1.9
   6-methyl-trans-oct-2-enoyl-ACP + proton + Nicotinamide adenine dinucleotide - reduced → 6-methyl-octanoyl-ACP + Nicotinamide adenine dinucleotide  (cytoplasm)
   Genes: ERR1204048.contigs.RAST.CDS.2105
   MetaNetX MNXR27708

69. 6-methyl-octanoyl-ACPmalonyl-[acyl-carrier-protein] C-acyltransferase (decarboxylating) (3OAS6M8), EC 2.3.1.41
   6-methyl-octanoyl-ACP + proton + Malonyl-[acyl-carrier protein] → 8-methyl-3-oxo-decanoyl-ACP + acyl carrier protein + Carbon dioxide  (cytoplasm)
   Genes: ERR1204048.contigs.RAST.CDS.1762 and (ERR1204048.contigs.RAST.CDS.3534 or ERR1204048.contigs.RAST.CDS.4332 or ERR1204048.contigs.RAST.CDS.2460)
   MetaNetX MNXR47556

70. 8-methyl-3-oxo-decanoyl-ACPNADP+ oxidoreductase (3OAR8M10), EC 1.1.1.100
   8-methyl-3-oxo-decanoyl-ACP + proton + Nicotinamide adenine dinucleotide phosphate - reduced ⇌ 8-methyl-3-hydroxy-decanoyl-ACP + Nicotinamide adenine dinucleotide phosphate  (cytoplasm)
   Genes: ERR1204048.contigs.RAST.CDS.4329 or ERR1204048.contigs.RAST.CDS.2459 or ERR1204048.contigs.RAST.CDS.1632 or ERR1204048.contigs.RAST.CDS.4328
   MetaNetX MNXR27642

71. 8-methyl-3-hydroxy-decanoyl-ACP hydro-lyase (3HAD8M10), EC 4.2.1.59
   8-methyl-3-hydroxy-decanoyl-ACP → 8-methyl-trans-dec-2-enoyl-ACP + Water  (cytoplasm)
   MetaNetX MNXR27643

72. 8-methyl-trans-dec-2-enoyl-ACPNAD+ oxidoreductase (A-specific) (EAR8M10x), EC 1.3.1.9
   8-methyl-trans-dec-2-enoyl-ACP + proton + Nicotinamide adenine dinucleotide - reduced → 8-methyl-decanoyl-ACP + Nicotinamide adenine dinucleotide  (cytoplasm)
   Genes: ERR1204048.contigs.RAST.CDS.2105
   MetaNetX MNXR27709

73. 8-methyl-decanoyl-ACPmalonyl-[acyl-carrier-protein] C-acyltransferase (decarboxylating) (3OAS8M10), EC 2.3.1.41
   8-methyl-decanoyl-ACP + proton + Malonyl-[acyl-carrier protein] → 10-methyl-3-oxo-dodecanoyl-ACP + acyl carrier protein + Carbon dioxide  (cytoplasm)
   Genes: ERR1204048.contigs.RAST.CDS.1762 and (ERR1204048.contigs.RAST.CDS.4332 or ERR1204048.contigs.RAST.CDS.2460 or ERR1204048.contigs.RAST.CDS.3534)
   MetaNetX MNXR47557

74. 10-methyl-3-oxo-dodecanoyl-ACPNADP+ oxidoreductase (3OAR10M12), EC 1.1.1.100
   10-methyl-3-oxo-dodecanoyl-ACP + proton + Nicotinamide adenine dinucleotide phosphate - reduced ⇌ 10-methyl-3-hydroxy-dodecanoyl-ACP + Nicotinamide adenine dinucleotide phosphate  (cytoplasm)
   Genes: ERR1204048.contigs.RAST.CDS.4329 or ERR1204048.contigs.RAST.CDS.4328 or ERR1204048.contigs.RAST.CDS.1632 or ERR1204048.contigs.RAST.CDS.2459
   MetaNetX MNXR27646

75. 10-methyl-3-hydroxy-dodecanoyl-ACP hydro-lyase (3HAD10M12), EC 4.2.1.59
   10-methyl-3-hydroxy-dodecanoyl-ACP → 10-methyl-trans-dodec-2-enoyl-ACP + Water  (cytoplasm)
   MetaNetX MNXR27647

76. 10-methyl-trans-dodec-2-enoyl-ACPNAD+ oxidoreductase (A-specific) (EAR10M12x), EC 1.3.1.9
   10-methyl-trans-dodec-2-enoyl-ACP + proton + Nicotinamide adenine dinucleotide - reduced → 10-methyl-dodecanoyl-ACP + Nicotinamide adenine dinucleotide  (cytoplasm)
   Genes: ERR1204048.contigs.RAST.CDS.2105
   MetaNetX MNXR27710

77. 4-methyl-pentanoyl-ACPmalonyl-[acyl-carrier-protein] C-acyltransferase (decarboxylating) (3OAS4M5), EC 2.3.1.41
   4-methyl-pentanoyl-ACP + proton + Malonyl-[acyl-carrier protein] → 6-methyl-3-oxo-heptanoyl-ACP + acyl carrier protein + Carbon dioxide  (cytoplasm)
   Genes: (ERR1204048.contigs.RAST.CDS.3534 or ERR1204048.contigs.RAST.CDS.4332 or ERR1204048.contigs.RAST.CDS.2460) and ERR1204048.contigs.RAST.CDS.1762
   MetaNetX MNXR47569

78. 6-methyl-3-oxo-heptanoyl-ACPNADP+ oxidoreductase (3OAR6M7), EC 1.1.1.100
   6-methyl-3-oxo-heptanoyl-ACP + proton + Nicotinamide adenine dinucleotide phosphate - reduced ⇌ 6-methyl-3-hydroxy-heptanoyl-ACP + Nicotinamide adenine dinucleotide phosphate  (cytoplasm)
   Genes: ERR1204048.contigs.RAST.CDS.4329 or ERR1204048.contigs.RAST.CDS.2459 or ERR1204048.contigs.RAST.CDS.4328 or ERR1204048.contigs.RAST.CDS.1632
   MetaNetX MNXR27688

79. 3-oxoacyl-[acyl-carrier-protein] synthase (n-C6:0) (3OAS60), EC 2.3.1.41
   Butyryl-ACP (n-C4:0ACP) + proton + Malonyl-[acyl-carrier protein] → 3-Oxohexanoyl-[acyl-carrier protein] + acyl carrier protein + Carbon dioxide  (cytoplasm)
   Genes: ERR1204048.contigs.RAST.CDS.1762 and (ERR1204048.contigs.RAST.CDS.2460 or ERR1204048.contigs.RAST.CDS.4332 or ERR1204048.contigs.RAST.CDS.3534)
   MetaNetX MNXR81385

80. 3-oxoacyl-[acyl-carrier-protein] reductase (n-C6:0) (3OAR60), EC 1.1.1.100
   3-Oxohexanoyl-[acyl-carrier protein] + proton + Nicotinamide adenine dinucleotide phosphate - reduced ⇌ (R)-3-Hydroxyhexanoyl-[acyl-carrier protein] + Nicotinamide adenine dinucleotide phosphate  (cytoplasm)
   Genes: ERR1204048.contigs.RAST.CDS.2459 or ERR1204048.contigs.RAST.CDS.1632 or ERR1204048.contigs.RAST.CDS.4328 or ERR1204048.contigs.RAST.CDS.4329
   MetaNetX MNXR68190

81. 3-hydroxyacyl-[acyl-carrier-protein] dehydratase (n-C6:0) (3HAD60), EC 4.2.1.59
   (R)-3-Hydroxyhexanoyl-[acyl-carrier protein] → Water + trans-Hex-2-enoyl-[acyl-carrier protein]  (cytoplasm)
   MetaNetX MNXR68177

82. enoyl-[acyl-carrier-protein] reductase (NADH) (n-C6:0) (EAR60x), EC 1.3.1.9
   proton + Nicotinamide adenine dinucleotide - reduced + trans-Hex-2-enoyl-[acyl-carrier protein] → Hexanoyl-ACP (n-C6:0ACP) + Nicotinamide adenine dinucleotide  (cytoplasm)
   Genes: ERR1204048.contigs.RAST.CDS.2105
   MetaNetX MNXR68780

83. 3-oxoacyl-[acyl-carrier-protein] synthase (n-C8:0) (3OAS80), EC 2.3.1.41
   proton + Hexanoyl-ACP (n-C6:0ACP) + Malonyl-[acyl-carrier protein] → 3-Oxooctanoyl-[acyl-carrier protein] + acyl carrier protein + Carbon dioxide  (cytoplasm)
   Genes: (ERR1204048.contigs.RAST.CDS.3534 or ERR1204048.contigs.RAST.CDS.4332 or ERR1204048.contigs.RAST.CDS.2460) and ERR1204048.contigs.RAST.CDS.1762
   MetaNetX MNXR81386

84. 3-oxoacyl-[acyl-carrier-protein] reductase (n-C8:0) (3OAR80), EC 1.1.1.100
   3-Oxooctanoyl-[acyl-carrier protein] + proton + Nicotinamide adenine dinucleotide phosphate - reduced ⇌ (R)-3-Hydroxyoctanoyl-[acyl-carrier protein] + Nicotinamide adenine dinucleotide phosphate  (cytoplasm)
   Genes: ERR1204048.contigs.RAST.CDS.4329 or ERR1204048.contigs.RAST.CDS.2459 or ERR1204048.contigs.RAST.CDS.1632 or ERR1204048.contigs.RAST.CDS.4328
   MetaNetX MNXR68191

85. 3-hydroxyacyl-[acyl-carrier-protein] dehydratase (n-C8:0) (3HAD80), EC 4.2.1.59
   (R)-3-Hydroxyoctanoyl-[acyl-carrier protein] → Water + trans-Oct-2-enoyl-[acyl-carrier protein]  (cytoplasm)
   MetaNetX MNXR68178

86. enoyl-[acyl-carrier-protein] reductase (NADH) (n-C8:0) (EAR80x), EC 1.3.1.9
   proton + Nicotinamide adenine dinucleotide - reduced + trans-Oct-2-enoyl-[acyl-carrier protein] → Nicotinamide adenine dinucleotide + Octanoyl-ACP (n-C8:0ACP)  (cytoplasm)
   Genes: ERR1204048.contigs.RAST.CDS.2105
   MetaNetX MNXR68782

87. 6-methyl-heptanoyl-ACPmalonyl-[acyl-carrier-protein] C-acyltransferase (decarboxylating) (3OAS6M7), EC 2.3.1.41
   6-methyl-heptanoyl-ACP + proton + Malonyl-[acyl-carrier protein] → 8-methyl-3-oxo-nonanoyl-ACP + acyl carrier protein + Carbon dioxide  (cytoplasm)
   Genes: (ERR1204048.contigs.RAST.CDS.3534 or ERR1204048.contigs.RAST.CDS.2460 or ERR1204048.contigs.RAST.CDS.4332) and ERR1204048.contigs.RAST.CDS.1762
   MetaNetX MNXR47570

88. 8-methyl-3-oxo-nonanoyl-ACPNADP+ oxidoreductase (3OAR8M9), EC 1.1.1.100
   8-methyl-3-oxo-nonanoyl-ACP + proton + Nicotinamide adenine dinucleotide phosphate - reduced ⇌ 8-methyl-3-hydroxy-nonanoyl-ACP + Nicotinamide adenine dinucleotide phosphate  (cytoplasm)
   Genes: ERR1204048.contigs.RAST.CDS.4329 or ERR1204048.contigs.RAST.CDS.2459 or ERR1204048.contigs.RAST.CDS.4328 or ERR1204048.contigs.RAST.CDS.1632
   MetaNetX MNXR27692

89. 8-methyl-nonanoyl-ACPmalonyl-[acyl-carrier-protein] C-acyltransferase (decarboxylating) (3OAS8M9), EC 2.3.1.41
   8-methyl-nonanoyl-ACP + proton + Malonyl-[acyl-carrier protein] → 10-methyl-3-oxo-undecanoyl-ACP + acyl carrier protein + Carbon dioxide  (cytoplasm)
   Genes: (ERR1204048.contigs.RAST.CDS.3534 or ERR1204048.contigs.RAST.CDS.4332 or ERR1204048.contigs.RAST.CDS.2460) and ERR1204048.contigs.RAST.CDS.1762
   MetaNetX MNXR47571

90. 10-methyl-3-oxo-undecanoyl-ACPNADP+ oxidoreductase (3OAR10M11), EC 1.1.1.100
   10-methyl-3-oxo-undecanoyl-ACP + proton + Nicotinamide adenine dinucleotide phosphate - reduced ⇌ 10-methyl-3-hydroxy-undecanoyl-ACP + Nicotinamide adenine dinucleotide phosphate  (cytoplasm)
   Genes: ERR1204048.contigs.RAST.CDS.4329 or ERR1204048.contigs.RAST.CDS.2459 or ERR1204048.contigs.RAST.CDS.1632 or ERR1204048.contigs.RAST.CDS.4328
   MetaNetX MNXR27696

91. beta-ketoacyl-ACP synthase (KAS14), EC 2.3.1.41
   Acetyl-ACP + proton + Malonyl-[acyl-carrier protein] → acyl carrier protein + Acetoacetyl-ACP + Carbon dioxide  (cytoplasm)
   Genes: (ERR1204048.contigs.RAST.CDS.3534 or ERR1204048.contigs.RAST.CDS.4332 or ERR1204048.contigs.RAST.CDS.2460) and ERR1204048.contigs.RAST.CDS.1762
   MetaNetX MNXR83172

92. 3-oxoacyl-[acyl-carrier-protein] reductase (n-C4:0) (3OAR40), EC 1.1.1.100
   Acetoacetyl-ACP + proton + Nicotinamide adenine dinucleotide phosphate - reduced ⇌ (3R)-3-Hydroxyacyl-[acyl-carrier protein] + Nicotinamide adenine dinucleotide phosphate  (cytoplasm)
   Genes: ERR1204048.contigs.RAST.CDS.2459 or ERR1204048.contigs.RAST.CDS.1632 or ERR1204048.contigs.RAST.CDS.4328 or ERR1204048.contigs.RAST.CDS.4329
   MetaNetX MNXR74285

93. 3-hydroxyacyl-[acyl-carrier-protein] dehydratase (n-C4:0) (3HAD40), EC 4.2.1.59
   (3R)-3-Hydroxyacyl-[acyl-carrier protein] → But-2-enoyl-[acyl-carrier protein] + Water  (cytoplasm)
   MetaNetX MNXR71008

94. enoyl-[acyl-carrier-protein] reductase (NADH) (n-C4:0) (EAR40x), EC 1.3.1.9
   But-2-enoyl-[acyl-carrier protein] + proton + Nicotinamide adenine dinucleotide - reduced → Butyryl-ACP (n-C4:0ACP) + Nicotinamide adenine dinucleotide  (cytoplasm)
   Genes: ERR1204048.contigs.RAST.CDS.2105

95. 12-methyl-trans-tridec-2-enoyl-ACPNAD+ oxidoreductase (A-specific) (EAR12M13x), EC 1.3.1.9
   12-methyl-trans-tridec-2-enoyl-ACP + proton + Nicotinamide adenine dinucleotide - reduced → 12-methyl-tridecanoyl-ACP + Nicotinamide adenine dinucleotide  (cytoplasm)
   Genes: ERR1204048.contigs.RAST.CDS.2105
   MetaNetX MNXR27723

96. 14-methyl-trans-pentadec-2-enoyl-ACPNAD+ oxidoreductase (A-specific) (EAR14M15x), EC 1.3.1.9
   14-methyl-trans-pentadec-2-enoyl-ACP + proton + Nicotinamide adenine dinucleotide - reduced → 14-methyl-pentadecanoyl-ACP + Nicotinamide adenine dinucleotide  (cytoplasm)
   Genes: ERR1204048.contigs.RAST.CDS.2105
   MetaNetX MNXR27724

97. 4-methyl-trans-pent-2-enoyl-ACPNAD+ oxidoreductase (A-specific) (EAR4M5x), EC 1.3.1.9
   4-methyl-trans-pent-2-enoyl-ACP + proton + Nicotinamide adenine dinucleotide - reduced → 4-methyl-pentanoyl-ACP + Nicotinamide adenine dinucleotide  (cytoplasm)
   Genes: ERR1204048.contigs.RAST.CDS.2105
   MetaNetX MNXR27719

98. 6-methyl-trans-hept-2-enoyl-ACPNAD+ oxidoreductase (A-specific) (EAR6M7x), EC 1.3.1.9
   6-methyl-trans-hept-2-enoyl-ACP + proton + Nicotinamide adenine dinucleotide - reduced → 6-methyl-heptanoyl-ACP + Nicotinamide adenine dinucleotide  (cytoplasm)
   Genes: ERR1204048.contigs.RAST.CDS.2105
   MetaNetX MNXR27720

99. 8-methyl-trans-non-2-enoyl-ACPNAD+ oxidoreductase (A-specific) (EAR8M9x), EC 1.3.1.9
   8-methyl-trans-non-2-enoyl-ACP + proton + Nicotinamide adenine dinucleotide - reduced → 8-methyl-nonanoyl-ACP + Nicotinamide adenine dinucleotide  (cytoplasm)
   Genes: ERR1204048.contigs.RAST.CDS.2105
   MetaNetX MNXR27721

100. Fatty-Acid- Coenzyme A Ligase (Tetradecanoate) (FACOAL140i), EC 6.2.1.3
   ATP + Coenzyme A + tetradecanoate (n-C14:0) → AMP + Diphosphate + Tetradecanoyl-CoA (n-C14:0CoA)  (cytoplasm)
   Genes: ERR1204048.contigs.RAST.CDS.3569 or ERR1204048.contigs.RAST.CDS.1978 or ERR1204048.contigs.RAST.CDS.1679 or ERR1204048.contigs.RAST.CDS.4330 or ERR1204048.contigs.RAST.CDS.1213 or ERR1204048.contigs.RAST.CDS.1699

101. C160 Fatty Acid Activation (FACOAL160i), EC 6.2.1.3
   ATP + Coenzyme A + Hexadecanoate (n-C16:0) → AMP + Palmitoyl-CoA (n-C16:0CoA) + Diphosphate  (cytoplasm)
   Genes: ERR1204048.contigs.RAST.CDS.4330 or ERR1204048.contigs.RAST.CDS.1213 or ERR1204048.contigs.RAST.CDS.1699 or ERR1204048.contigs.RAST.CDS.3569 or ERR1204048.contigs.RAST.CDS.1679 or ERR1204048.contigs.RAST.CDS.1978

102. Fatty-Acid- Coenzyme A Ligase (Hexadecenoate) (FACOAL161)
   ATP + Coenzyme A + Hexadecenoate (n-C16:1) ⇌ AMP + Hexadecenoyl-CoA (n-C16:1CoA) + Diphosphate  (cytoplasm)
   Genes: ERR1204048.contigs.RAST.CDS.1699 or ERR1204048.contigs.RAST.CDS.4330 or ERR1204048.contigs.RAST.CDS.1213 or ERR1204048.contigs.RAST.CDS.3569 or ERR1204048.contigs.RAST.CDS.1679 or ERR1204048.contigs.RAST.CDS.1978
   MetaNetX MNXR99156

103. C180 Fatty Acid Activation (FACOAL180i), EC 6.2.1.3
   ATP + Coenzyme A + octadecanoate (n-C18:0) → AMP + Diphosphate + Stearoyl-CoA (n-C18:0CoA)  (cytoplasm)
   Genes: ERR1204048.contigs.RAST.CDS.1679 or ERR1204048.contigs.RAST.CDS.3569 or ERR1204048.contigs.RAST.CDS.1978 or ERR1204048.contigs.RAST.CDS.4330 or ERR1204048.contigs.RAST.CDS.1213 or ERR1204048.contigs.RAST.CDS.1699

104. C181 Fatty Acid Activation (FACOAL181i), EC 6.2.1.3
   ATP + Coenzyme A + octadecenoate (n-C18:1) → AMP + Octadecenoyl-CoA (n-C18:1CoA) + Diphosphate  (cytoplasm)
   Genes: ERR1204048.contigs.RAST.CDS.1978 or ERR1204048.contigs.RAST.CDS.3569 or ERR1204048.contigs.RAST.CDS.1679 or ERR1204048.contigs.RAST.CDS.4330 or ERR1204048.contigs.RAST.CDS.1213 or ERR1204048.contigs.RAST.CDS.1699

105. fatty-acid--CoA ligase (ANTEISO15) (FACOALAI15), EC 6.2.1.3
   ATP + Coenzyme A + Fatty acid (Anteiso-C15:0) ⇌ fa4coa,Anteiso-C15:0 CoA Anteisopentadecanoyl-CoA + AMP + Diphosphate  (cytoplasm)
   Genes: ERR1204048.contigs.RAST.CDS.1699 or ERR1204048.contigs.RAST.CDS.4330 or ERR1204048.contigs.RAST.CDS.1213 or ERR1204048.contigs.RAST.CDS.3569 or ERR1204048.contigs.RAST.CDS.1679 or ERR1204048.contigs.RAST.CDS.1978
   MetaNetX MNXR27602

106. fatty-acid--CoA ligase (ANTEISO17) (FACOALAI17), EC 6.2.1.3
   ATP + Coenzyme A + Fatty acid (Anteiso-C17:0) ⇌ fa12coa,Anteiso-C17:0 CoA Anteisoheptadecanoyl-CoA + AMP + Diphosphate  (cytoplasm)
   Genes: ERR1204048.contigs.RAST.CDS.3569 or ERR1204048.contigs.RAST.CDS.1978 or ERR1204048.contigs.RAST.CDS.1679 or ERR1204048.contigs.RAST.CDS.1699 or ERR1204048.contigs.RAST.CDS.1213 or ERR1204048.contigs.RAST.CDS.4330
   MetaNetX MNXR27605

107. fatty-acid--CoA ligase (ISO14) (FACOALI14), EC 6.2.1.3
   ATP + Coenzyme A + Fatty acid (Iso-C14:0) ⇌ AMP + fa1coa,Iso-C14:0 CoA Isotetradecanoyl-CoA + Diphosphate  (cytoplasm)
   Genes: ERR1204048.contigs.RAST.CDS.4330 or ERR1204048.contigs.RAST.CDS.1213 or ERR1204048.contigs.RAST.CDS.1699 or ERR1204048.contigs.RAST.CDS.3569 or ERR1204048.contigs.RAST.CDS.1679 or ERR1204048.contigs.RAST.CDS.1978
   MetaNetX MNXR27601

108. fatty-acid--CoA ligase (ISO15) (FACOALI15), EC 6.2.1.3
   ATP + Coenzyme A + Fatty acid (Iso-C15:0) ⇌ AMP + fa3coa,Iso-C15:0 CoA Isopentadecanoyl-CoA + Diphosphate  (cytoplasm)
   Genes: ERR1204048.contigs.RAST.CDS.1978 or ERR1204048.contigs.RAST.CDS.3569 or ERR1204048.contigs.RAST.CDS.1679 or ERR1204048.contigs.RAST.CDS.1699 or ERR1204048.contigs.RAST.CDS.4330 or ERR1204048.contigs.RAST.CDS.1213
   MetaNetX MNXR27603

109. fatty-acid--CoA ligase (ISO16) (FACOALI16), EC 6.2.1.3
   ATP + Coenzyme A + Fatty acid (iso-C16:0) ⇌ AMP + fa6coa,Iso-C16:0 CoA Isohexadecanoyl-CoA + Diphosphate  (cytoplasm)
   Genes: ERR1204048.contigs.RAST.CDS.3569 or ERR1204048.contigs.RAST.CDS.1978 or ERR1204048.contigs.RAST.CDS.1679 or ERR1204048.contigs.RAST.CDS.1213 or ERR1204048.contigs.RAST.CDS.4330 or ERR1204048.contigs.RAST.CDS.1699
   MetaNetX MNXR27604

110. fatty-acid--CoA ligase (ISO17) (FACOALI17), EC 6.2.1.3
   ATP + Coenzyme A + Fatty acid (Iso-C17:0) ⇌ AMP + fa11coa, Iso-C17:0 CoA Isoheptadecanoyl-CoA + Diphosphate  (cytoplasm)
   Genes: ERR1204048.contigs.RAST.CDS.1699 or ERR1204048.contigs.RAST.CDS.1213 or ERR1204048.contigs.RAST.CDS.4330 or ERR1204048.contigs.RAST.CDS.1679 or ERR1204048.contigs.RAST.CDS.3569 or ERR1204048.contigs.RAST.CDS.1978
   MetaNetX MNXR27606